Pathway: Oxidative phosphorylation - Pseudomonas psychrophila
KEGG pathway ppsh00190
Organism: Pseudomonas psychrophila (Prokaryotes > Bacteria > other Gammaproteobacteria > Pseudomonas)
Projected from a reference pathway through KEGG orthologs, so not all of it need apply to this organism.
Class: Metabolism > Energy metabolism

Reactions
- Succinate + Quinone => Fumarate + Hydroquinone. Quinone + Succinate <=> Hydroquinone + Fumarate (R02164, EC 1.3.5.1). Catalysed by succinate dehydrogenase flavoprotein subunit: G5J76_11115; succinate dehydrogenase iron-sulfur subunit: G5J76_11120; succinate dehydrogenase cytochrome b subunit: sdhC (G5J76_11105); succinate dehydrogenase membrane anchor subunit: sdhD (G5J76_11110).
- Ubiquinone + NADH + H+ => Ubiquinol + NAD+. Ubiquinone + NADH + H+ + 4 H+ <=> Ubiquinol + NAD+ + 4 H+ (R11945, EC 7.1.1.2). Catalysed by NADH-quinone oxidoreductase subunit A: G5J76_11305; NADH-quinone oxidoreductase subunit B: G5J76_11300; NADH-quinone oxidoreductase subunit E: nuoE (G5J76_11290); NADH-quinone oxidoreductase subunit F: nuoF (G5J76_11285); NADH-quinone oxidoreductase subunit G: nuoG (G5J76_11280); NADH-quinone oxidoreductase subunit H: nuoH (G5J76_11275); NADH-quinone oxidoreductase subunit I: nuoI (G5J76_11270); NADH-quinone oxidoreductase subunit J: nuoJ (G5J76_11265); NADH-quinone oxidoreductase subunit K: nuoK (G5J76_11260); NADH-quinone oxidoreductase subunit L: nuoL (G5J76_11255); NADH-quinone oxidoreductase subunit M: nuoM (G5J76_11250); NADH-quinone oxidoreductase subunit N: nuoN (G5J76_11245); NADH-quinone oxidoreductase subunit C/D: nuoC (G5J76_11295).

Other genes on the map
- G5J76_06535: NAD(P)/FAD-dependent oxidoreductase [K03885; EC 1.6.5.9]
- G5J76_23590: NAD(P)/FAD-dependent oxidoreductase [K03885; EC 1.6.5.9]
- petA (G5J76_06915): ubiquinol-cytochrome c reductase iron-sulfur subunit [K00411; EC 7.1.1.8]
- G5J76_06920: cytochrome bc complex cytochrome b subunit [K00412]
- G5J76_06925: cytochrome c1 [K00413]
- G5J76_03925: protoheme IX farnesyltransferase [K02257; EC 2.5.1.141]
- cyoE (G5J76_07145): protoheme IX farnesyltransferase [K02257; EC 2.5.1.141]
- cyoD (G5J76_07140): cytochrome o ubiquinol oxidase subunit IV [K02300]
- G5J76_03905: cytochrome c oxidase subunit 3 [K02276; EC 7.1.1.9]
- ctaD (G5J76_03895): cytochrome c oxidase subunit I [K02274; EC 7.1.1.9]
- coxB (G5J76_03890): cytochrome c oxidase subunit II [K02275; EC 7.1.1.9]
- G5J76_03900: cytochrome c oxidase assembly protein [K02258]
- G5J76_03920: heme A synthase [K02259; EC 1.17.99.9]
- ccoN (G5J76_11820): cytochrome-c oxidase, cbb3-type subunit I [K00404; EC 7.1.1.9]
- ccoN (G5J76_11840): cytochrome-c oxidase, cbb3-type subunit I [K00404; EC 7.1.1.9]
- ccoN (G5J76_12530): cytochrome-c oxidase, cbb3-type subunit I [K00404; EC 7.1.1.9]
- ccoO (G5J76_11815): cytochrome-c oxidase, cbb3-type subunit II [K00405]
- ccoO (G5J76_11835): cytochrome-c oxidase, cbb3-type subunit II [K00405]
- G5J76_11810: CcoQ/FixQ family Cbb3-type cytochrome c oxidase assembly chaperone [K00407]
- G5J76_11830: cbb3-type cytochrome c oxidase subunit 3 [K00407]
- ccoP (G5J76_11805): cytochrome-c oxidase, cbb3-type subunit III [K00406]
- ccoP (G5J76_11825): cytochrome-c oxidase, cbb3-type subunit III [K00406]
- G5J76_07135: cytochrome o ubiquinol oxidase subunit III [K02299]
- cyoB (G5J76_07130): cytochrome o ubiquinol oxidase subunit I [K02298; EC 7.1.1.3]
- cyoA (G5J76_07125): ubiquinol oxidase subunit II [K02297; EC 7.1.1.3]
- G5J76_06220: cytochrome ubiquinol oxidase subunit I [K00425; EC 7.1.1.7]
- cydB (G5J76_06225): cytochrome d ubiquinol oxidase subunit II [K00426; EC 7.1.1.7]
- G5J76_07245: cytochrome c family protein [K08738]
- atpA (G5J76_02890): F0F1 ATP synthase subunit alpha [K02111; EC 7.1.2.2, 7.2.2.1]
- atpD (G5J76_02880): F0F1 ATP synthase subunit beta [K02112; EC 7.1.2.2, 7.2.2.1]
- atpG (G5J76_02885): F0F1 ATP synthase subunit gamma [K02115]
- G5J76_02895: F0F1 ATP synthase subunit delta [K02113]
- G5J76_02875: F0F1 ATP synthase subunit epsilon [K02114]
- atpB (G5J76_02910): F0F1 ATP synthase subunit A [K02108]
- G5J76_02900: F0F1 ATP synthase subunit B [K02109]
- atpE (G5J76_02905): F0F1 ATP synthase subunit C [K02110]
- ppa (G5J76_05775): inorganic diphosphatase [K01507; EC 3.6.1.1]
- ppa (G5J76_09715): inorganic diphosphatase [K01507; EC 3.6.1.1]
- ppk1 (G5J76_02195): polyphosphate kinase 1 [K00937; EC 2.7.4.1]

Modules complete in this genome
- Cytochrome c oxidase, cbb3-type (M00156)
- NADH:quinone oxidoreductase, prokaryotes (M00144)
- Succinate dehydrogenase, prokaryotes (M00149)
- Cytochrome bc1 complex respiratory unit (M00151)
- Cytochrome c oxidase, prokaryotes (M00155)
- Cytochrome o ubiquinol oxidase (M00417)
- F-type ATPase, prokaryotes and chloroplasts (M00157)
